Exchange and demand reactions in Microbacterium mangrovi MUSC 115
Subsystem of EMBL GEMs Microbacterium mangrovi MUSC 115, a genome-scale metabolic model of Microbacterium mangrovi MUSC 115. It holds 159 reactions.

Boundary reactions, extracellular space, both ways: (S)-Propane-1,2-diol; D-Glucose; H2O; 2',3'-Cyclic AMP; 2',3'-Cyclic CMP; 2',3'-Cyclic GMP; 2',3'-Cyclic UMP; H+; 2 Hydroxymethyl phenol; 2-Phosphoglycolate; L-Leucine; 3 Hydroxyphenylacetic acid; 4-Hydroxybenzaldehyde; Chloride; L-Arabinose; L Arabinitol; 4-Aminobutanoate; Acetoacetate; Acetaldehyde; Choline; Phosphate; Adenosine; Inosine; Ammonium; L-Malate; D-Alanyl-D-alanine; L-Asparagine; D-Alanine; L-Arginine; Allantoin; AMP; Cys-Gly; Maltose; Maltotriose; Amylose (n=300 repeat units, alpha-1,4-glc); N-Acetyl-D-glucosamine(anhydrous)N-Acetylmuramic acid; D Arabinose; Fe3+; Arbutin; L-Lysine; Ornithine; Potassium; L-Proline; Beta-Alanine; Cellobiose; Methanol; Benzyl alcohol; Calcium; 1,5-Diaminopentane; Cellulose (n=6 repeating units); Choline sulfate; Magnesium; Mn2+; Co2+; Zinc; Succinate; CMP; CO2; Cytosine; Cu2+; O2; L-Glutamate; Deoxyadenosine; DAMP; Decanoate (n-C10:0); DCMP; Deoxycytidine; DGMP; Deoxyguanosine; DTMP; 1-deoxy-D-xylulose; D-Galacturonate; Fe2+; Enterochelin; Fe-enterobactin; Formamide; Folate; D-Fructose; Fumarate; D-Galactose; Galactitol; Reduced glutathione; D-Gluconate; D-Glucuronate; Beta-1,3/1,4-glucan (Barley, n=6, Glc beta1->3,4 Glc); Beta-1,3/1,4-glucan (Barley, n=4, Glc beta1->3,4 Glc); Glycerol 3-phosphate; D-Glyceraldehyde; Glycine betaine; Glycogen (n=1500 repeat units) (glc alpha 1,4/6 glc); Glycerol; GMP; Guanosine; Guanine; Hydrogen sulfide; Hexanesulfonate; L-Histidine; 4-Hydroxyphenylacetate; Hydroquinone; Hypoxanthine; Taurine; IMP; Myo-Inositol; Alpha L Arabinan; Lactose; L-Lactate; Laminaribiose; Maltoheptaose; Maltotetraose; Mannotetraose; Two linked disacharide pentapeptide murein units (uncrosslinked, middle of chain); Two disacharide linked murein units, pentapeptide crosslinked tetrapeptide (A2pm->D-ala) (middle of chain); Two disacharide linked murein units, pentapeptide corsslinked tripeptide (A2pm->A2pm) (middle of chain); Three linked disacharide pentapeptide murein units (uncrosslinked, middle of chain); Three disacharide linked murein units (pentapeptide crosslinked tetrapeptide (A2pm->D-ala) tetrapeptide corsslinked tetrapeptide (A2pm->D-ala)) (middle of chain); Melibiose; L-Methionine; S-Methyl-L-methionine; D-Mannitol; Undecaprenyl-diphospho-N-acetylmuramoyl-(N-acetylglucosamine)-L-ala-D-glu-meso-2,6-diaminopimeloyl-D-ala-D-ala; Undecaprenyl diphosphate; Methanesulfonate; UMP; Nitrate; Nitric oxide; Oxaloacetate; Undecaprenyl diphosphate galactose-rhamnose-mannose-abequose-acetyl; Octanoate (n-C8:0); L-Prolinylglycine; Putrescine; Sulfate; Urate; L-Valine; Raffinose; Spermidine; Urea; D-Ribose; L-Rhamnose; Salmochelin-S4-Fe-III; Salmochelin-S4; Salicin; D-Sorbitol; Shikimate; Sucrose; Thiamin; Trehalose; Thiosulfate; Uracil; Xanthine; Xanthosine 5'-phosphate.
Boundary reactions, extracellular space, both ways: Xanthosine; Xylan (12 backbone units, 3 glcur side chain); Xylan (4 backbone units, 1 glcur side chain); Xylan (8 backbone units, 2 glcur side chain); Xylotriose; D-Xylose; Xylobiose.
Boundary reactions, cytosol, leaves the system: Heme O; Siroheme.